Organism: Mus musculus (translated from human by orthology)

Regulation collected from pathway and interaction resources:
Arx (Homeobox protein ARX) represses transcription of [this gene product] [ExTRI, GOA, TRRUST, DoRothEA confidence D; PMID 22194193, 23771350]
Foxp3 (Forkhead box protein P3) regulates transcription of [this gene product] [HTRIdb; PMID 20554955]
Znf263 (Zinc finger protein 263) regulates transcription of [this gene product] [ENCODE-proximal, HOCOMOCO, PAZAR, DoRothEA confidence C; PMID 19887448]

Target: Shox2
Identifier: P70390
Protein name: Short stature homeobox protein 2